# Photosynthesis > photophosphorylation > ATP synthase complex > peripheral CF1 subcomplex > subunit epsilon

Organism: Lolium perenne
Source: MapMan bin assignment (PLAZA 5.0)

Genes assigned to this bin (1):
- V3.Lp_chr5_0G2962

Identifier: 1.1.9.2.5
Parent bin: Photosynthesis > photophosphorylation > ATP synthase complex > peripheral CF1 subcomplex
